Prephenate biosynthesis in Coemansia reversa NRRL 1564

Class: Metabolic intermediate biosynthesis. Proteins placed by automatic annotation (unreviewed entries).

Sub-pathway: prephenate from chorismate
Step 1 of 1: chorismate mutase (EC 5.4.99.5). Genes: COEREDRAFT_80167 (A0A2G5BFP0), COEREDRAFT_78962 (A0A2G5BKW2)
  chorismate = prephenate [RHEA:13897]
